Organism: Larkinella rosea. Proteins placed by automatic annotation (unreviewed entries).

Member: pyruvate, water dikinase (EC 2.7.9.2). Genes: EHT25_25595 (A0A3P1BGD1)
  pyruvate + ATP + H2O = phosphoenolpyruvate + AMP + phosphate + 2 H(+) [RHEA:11364]
Member: glucose-6-phosphate isomerase (EC 5.3.1.9). Genes: pgi (EHT25_05870, A0A3P1C1J8)
  alpha-D-glucose 6-phosphate = beta-D-fructose 6-phosphate [RHEA:11816]
Member: triose-phosphate isomerase (EC 5.3.1.1). Genes: tpiA (EHT25_09035, A0A3P1BS03)
  D-glyceraldehyde 3-phosphate = dihydroxyacetone phosphate [RHEA:18585]
Member: pyruvate carboxylase (EC 6.4.1.1). Genes: EHT25_00985 (A0A3P1BZQ5)
  hydrogencarbonate + pyruvate + ATP = oxaloacetate + ADP + phosphate + H(+) [RHEA:20844]

Pathway: gluconeogenesis (carbohydrate biosynthesis) in Larkinella rosea.
